MapMan bin: Protein biosynthesis > organelle machinery > mitochondrial ribosome biogenesis > large ribosomal subunit proteome > component uL3m
Species: Chenopodium quinoa
Database: MapMan bin assignment (MapMan store resource 546)
Identifier: 17.6.1.2.3
Parent bin: Protein biosynthesis > organelle machinery > mitochondrial ribosome biogenesis > large ribosomal subunit proteome

Genes assigned to this bin (2):
- aur62007379-ra
- aur62018609-ra
